Glycine cleavage in Bermanella marisrubri RED65

Genome GCF_012295615.1 (Gammaproteobacteria); 5 of 5 orthologous groups present.

- GcvP1, Glycine cleavage system protein P (pyridoxal-binding), N-terminal domain (COG0403; EC 1.4.4.2): HF888_RS11720 (WP_007016200.1, 964 aa)
- GcvP2, Glycine cleavage system protein P (pyridoxal-binding), C-terminal domain (COG1003; EC 1.4.4.2): HF888_RS11720 (WP_007016200.1, 964 aa)
- GcvT, Glycine cleavage system protein T (aminomethyltransferase) (COG0404; EC 2.1.2.10): HF888_RS11705 (WP_007016203.1, 365 aa), HF888_RS13420 (WP_007018510.1, 397 aa)
- GcvH, Glycine cleavage system protein H (lipoate-binding) (COG0509): HF888_RS11710 (WP_007016202.1, 127 aa)
- Lpd, Dihydrolipoyl dehydrogenase (COG1249; EC 1.8.1.4): HF888_RS03600 (WP_007018922.1, 716 aa), HF888_RS07350 (WP_007017677.1, 464 aa), HF888_RS08130 (WP_007017834.1, 447 aa), HF888_RS09180 (WP_007017025.1, 478 aa), HF888_RS10030 (WP_007017191.1, 675 aa)
